Organism: Homo sapiens
Evidence: text mining, prediction, high-throughput screens or automatic expansion of pathway diagrams; not curated as such by hand

Text-mined or predicted regulation:
Transcription factors without a cited paper, each regulates transcription of [this gene product]: ATF1, ATF7, BHLHE40, CEBPD, CTCFL, E2F6, ETV4, FLI1, GATA6, GFI1B, GRHL2, HBP1, HSF1, JUND, KDM5B, KLF1, KLF13, KLF5, KLF9, LYL1, MAF, MAX, MAZ, MBD3, MNT, MXI1, MYC, MYCN, MYNN, NEUROD1, NFE2, NFE2L2, NFYA, NR2F2, NRF1, SMAD1, SOX9, SP1, SREBF1, SREBF2, TBP, TCF12, TFAP4, TFDP1, TP63, TWIST1, USF1, YY1, ZBTB7A, ZC3H8, ZEB1, ZEB2, ZHX1, ZKSCAN1, ZNF24, ZNF750 [ReMap, DoRothEA confidence D]; ATF3, NR2F6, RARA [JASPAR, ReMap, DoRothEA confidence C]; CEBPA, EGR1, ETS1, FOS, FOXA1, GATA2, GATA3, MITF, SPI1, TAL1 [PAZAR, DoRothEA confidence D]; CTCF, ESR1 [ENCODE-proximal, PAZAR, ReMap, DoRothEA confidence B]; E2F4, HNF4A, TFAP2C, VDR, ZNF263 [PAZAR, ReMap, DoRothEA confidence B]; ESRRA, HNF4G [HOCOMOCO, JASPAR, ReMap, DoRothEA confidence C]; FOXP1 [HOCOMOCO, PAZAR, DoRothEA confidence C]; NR2F1 [HOCOMOCO, ReMap, DoRothEA confidence C]

Target: MYO18A
Identifier: Q92614
Protein name: Unconventional myosin-XVIIIa